1,4-dihydroxy-2-naphthoate biosynthesis in Streptomyces mangrovisoli

Class: Quinol/quinone metabolism. Proteins placed by automatic annotation (unreviewed entries).

Other members. Genes: WN71_031360 (A0A1J4NP49)
